# Vesicle trafficking > exocytic trafficking > Exocyst complex > component SEC10

Organism: Hordeum vulgare
Source: MapMan bin assignment (PLAZA 5.0)

Genes assigned to this bin (1):
- Horvu_MOREX_5H01G197300

Identifier: 22.5.1.6
Parent bin: Vesicle trafficking > exocytic trafficking > Exocyst complex
